Complex: Predicted complex CD276-ENPP4-HEG1-ITGA1 and others
Organism: Homo sapiens
Complex Portal accession: CPX-15067

Components:
1. LGALS8 (Galectin-8, UniProt O00214)
2. PTPRG (Receptor-type tyrosine-protein phosphatase gamma, UniProt P23470)
3. ITGA1 (Integrin alpha-1, UniProt P56199)
4. NECTIN1 (Nectin-1, UniProt Q15223)
5. CD276 (CD276 antigen, UniProt Q5ZPR3)
6. KIAA0319L (Dyslexia-associated protein KIAA0319-like protein, UniProt Q8IZA0)
7. HEG1 (Protein HEG homolog 1, UniProt Q9ULI3)
8. ENPP4 (Bis(5'-adenosyl)-triphosphatase ENPP4, UniProt Q9Y6X5)

hu.MAP: huMAP3_01717.1
Evidence: machine learning method evidence used in automatic assertion (ECO:0008004)